Regulon: LOC105048837 targets
Species: Elaeis guineensis
Database: PlantRegMap
Product: regulatory protein viviparous-1
Method: promoter scan with the factor's binding motif, no further support

Genes with the motif in their promoter (525):
LOC105031939, LOC105031957, LOC105031961, LOC105031972, LOC105032098, LOC105032107, LOC105032165, LOC105032205, LOC105032258, LOC105032259, LOC105032291, LOC105032300, LOC105032425, LOC105032464, LOC105032506, LOC105032575, LOC105032614, LOC105032631, LOC105032642, LOC105032674, LOC105032687, LOC105032777, LOC105032785, LOC105032808, LOC105032819,
LOC105032825, LOC105032831, LOC105032833, LOC105033108, LOC105033122, LOC105033284, LOC105033359, LOC105033401, LOC105033428, LOC105033433, LOC105033558, LOC105033566, LOC105033747, LOC105033788, LOC105033890, LOC105033938, LOC105033949, LOC105033950, LOC105033962, LOC105033980, LOC105033988, LOC105034018, LOC105034050, LOC105034062, LOC105034395,
LOC105034421, LOC105034502, LOC105034563, LOC105034619, LOC105034624, LOC105034669, LOC105034698, LOC105034876, LOC105034909, LOC105034923, LOC105035004, LOC105035067, LOC105035155, LOC105035174, LOC105035279, LOC105035322, LOC105035468, LOC105035515, LOC105035640, LOC105035647, LOC105035653, LOC105035659, LOC105035741, LOC105035770, LOC105035809,
LOC105036002, LOC105036107, LOC105036179, LOC105036197, LOC105036306, LOC105036387, LOC105036490, LOC105036544, LOC105036575, LOC105036604, LOC105036625, LOC105036678, LOC105036692, LOC105036852, LOC105036944, LOC105036946, LOC105037041, LOC105037160, LOC105037198, LOC105037213, LOC105037404, LOC105037429, LOC105037433, LOC105037446, LOC105037475,
LOC105037654, LOC105037672, LOC105037683, LOC105037687, LOC105037704, LOC105037741, LOC105037773, LOC105037904, LOC105037960, LOC105038100, LOC105038164, LOC105038367, LOC105038412, LOC105038688, LOC105038870, LOC105038954, LOC105038980, LOC105039069, LOC105039124, LOC105039152, LOC105039218, LOC105039305, LOC105039326, LOC105039350, LOC105039432,
LOC105039435, LOC105039467, LOC105039535, LOC105039616, LOC105039621, LOC105039634, LOC105039651, LOC105039653, LOC105039691, LOC105039785, LOC105039877, LOC105039902, LOC105039922, LOC105040060, LOC105040170, LOC105040206, LOC105040349, LOC105040395, LOC105040439, LOC105040496, LOC105040555, LOC105040567, LOC105040593, LOC105040636, LOC105040764,
LOC105040907, LOC105040932, LOC105040948, LOC105041012, LOC105041165, LOC105041241, LOC105041263, LOC105041265, LOC105041343, LOC105041361, LOC105041377, LOC105041405, LOC105041409, LOC105041493, LOC105041513, LOC105041567, LOC105041569, LOC105041581, LOC105041650, LOC105041687, LOC105041727, LOC105041751, LOC105041774, LOC105041802, LOC105041810,
LOC105041861, LOC105041874, LOC105041938, LOC105041965, LOC105042134, LOC105042255, LOC105042322, LOC105042416, LOC105042432, LOC105042594, LOC105042644, LOC105042659, LOC105042727, LOC105042803, LOC105042933, LOC105042971, LOC105042980, LOC105043035, LOC105043089, LOC105043101, LOC105043117, LOC105043159, LOC105043307, LOC105043351, LOC105043388,
LOC105043504, LOC105043604, LOC105043605, LOC105043608, LOC105043656, LOC105043661, LOC105043703, LOC105043704, LOC105043741, LOC105043920, LOC105043957, LOC105043971, LOC105044031, LOC105044164, LOC105044210, LOC105044227, LOC105044298, LOC105044349, LOC105044351, LOC105044408, LOC105044410, LOC105044474, LOC105044501, LOC105044592, LOC105044630,
LOC105044700, LOC105044725, LOC105044794, LOC105044888, LOC105044910, LOC105045068, LOC105045106, LOC105045122, LOC105045130, LOC105045215, LOC105045261, LOC105045294, LOC105045312, LOC105045374, LOC105045566, LOC105045643, LOC105045645, LOC105045699, LOC105045722, LOC105045884, LOC105045896, LOC105045912, LOC105046032, LOC105046102, LOC105046150,
LOC105046237, LOC105046261, LOC105046377, LOC105046440, LOC105046442, LOC105046544, LOC105046616, LOC105046637, LOC105046684, LOC105046799, LOC105046848, LOC105046994, LOC105046996, LOC105047016, LOC105047046, LOC105047217, LOC105047339, LOC105047386, LOC105047430, LOC105047513, LOC105047527, LOC105047550, LOC105047585, LOC105047606, LOC105047659,
LOC105047678, LOC105047716, LOC105047738, LOC105047766, LOC105047780, LOC105047841, LOC105047868, LOC105047957, LOC105048025, LOC105048071, LOC105048077, LOC105048389, LOC105048399, LOC105048449, LOC105048619, LOC105048694, LOC105048705, LOC105048776, LOC105048857, LOC105048931, LOC105048947, LOC105048985, LOC105048994, LOC105049017, LOC105049100,
LOC105049178, LOC105049295, LOC105049314, LOC105049362, LOC105049434, LOC105049494, LOC105049598, LOC105049804, LOC105049934, LOC105049940, LOC105049979, LOC105050126, LOC105050194, LOC105050299, LOC105050324, LOC105050332, LOC105050413, LOC105050418, LOC105050575, LOC105050644, LOC105050679, LOC105050694, LOC105050718, LOC105050751, LOC105050785,
LOC105050798, LOC105050812, LOC105050888, LOC105050925, LOC105050970, LOC105051031, LOC105051034, LOC105051117, LOC105051154, LOC105051182, LOC105051221, LOC105051268, LOC105051329, LOC105051340, LOC105051449, LOC105051509, LOC105051542, LOC105051572, LOC105051637, LOC105051722, LOC105051768, LOC105051836, LOC105051870, LOC105051874, LOC105051880,
LOC105051889, LOC105052007, LOC105052021, LOC105052183, LOC105052418, LOC105052447, LOC105052478, LOC105052532, LOC105052648, LOC105052659, LOC105052662, LOC105052689, LOC105052716, LOC105052725, LOC105052728, LOC105053082, LOC105053129, LOC105053267, LOC105053315, LOC105053324, LOC105053414, LOC105053441, LOC105053461, LOC105053473, LOC105053499,
LOC105053525, LOC105053570, LOC105053613, LOC105053617, LOC105053625, LOC105053838, LOC105053851, LOC105053908, LOC105053959, LOC105053964, LOC105054025, LOC105054043, LOC105054052, LOC105054173, LOC105054296, LOC105054365, LOC105054483, LOC105054484, LOC105054651, LOC105054676, LOC105054734, LOC105054798, LOC105054952, LOC105055082, LOC105055127,
LOC105055220, LOC105055249, LOC105055277, LOC105055282, LOC105055515, LOC105055521, LOC105055564, LOC105055607, LOC105055667, LOC105055673, LOC105055690, LOC105055760, LOC105055815, LOC105055818, LOC105055860, LOC105055894, LOC105055912, LOC105056059, LOC105056139, LOC105056148, LOC105056153, LOC105056157, LOC105056316, LOC105056383, LOC105056402,
LOC105056403, LOC105056416, LOC105056423, LOC105056447, LOC105056449, LOC105056580, LOC105056631, LOC105056710, LOC105056766, LOC105056784, LOC105056798, LOC105056860, LOC105056934, LOC105057000, LOC105057116, LOC105057117, LOC105057119, LOC105057120, LOC105057205, LOC105057316, LOC105057335, LOC105057360, LOC105057361, LOC105057364, LOC105057368,
LOC105057388, LOC105057435, LOC105057513, LOC105057514, LOC105057576, LOC105057605, LOC105057808, LOC105057811, LOC105057855, LOC105057893, LOC105057933, LOC105057979, LOC105058051, LOC105058081, LOC105058100, LOC105058151, LOC105058214, LOC105058291, LOC105058350, LOC105058476, LOC105058647, LOC105058658, LOC105058700, LOC105058706, LOC105058842,
LOC105058846, LOC105058852, LOC105058862, LOC105058885, LOC105058935, LOC105058992, LOC105059043, LOC105059077, LOC105059114, LOC105059115, LOC105059130, LOC105059218, LOC105059341, LOC105059377, LOC105059391, LOC105059475, LOC105059561, LOC105059619, LOC105059775, LOC105059888, LOC105060069, LOC105060126, LOC105060238, LOC105060243, LOC105060251,
LOC105060359, LOC105060370, LOC105060441, LOC105060461, LOC105060650, LOC105060653, LOC105060825, LOC105060897, LOC105060912, LOC105060956, LOC105060986, LOC105061230, LOC105061303, LOC105061312, LOC105061376, LOC105061421, TRNAE-CUC, TRNAE-UUC, TRNAF-GAA, TRNAG-CCC, TRNAL-UAA, TRNAM-CAU, TRNAR-UCG, TRNAS-CGA, TRNAT-AGU
